Organism: Lentzea guizhouensis. Proteins placed by automatic annotation (unreviewed entries).

Sub-pathway: UDP-alpha-D-glucuronate from UDP-alpha-D-glucose
Step 1 of 1: UDP-glucose 6-dehydrogenase (EC 1.1.1.22). Genes: BBK82_32855 (A0A1B2HQX6), BBK82_46400 (A0A1B2I0Y0)
  UDP-alpha-D-glucose + 2 NAD(+) + H2O = UDP-alpha-D-glucuronate + 2 NADH + 3 H(+) [RHEA:23596]

Pathway: UDP-alpha-D-glucuronate biosynthesis (nucleotide-sugar biosynthesis) in Lentzea guizhouensis.
